Organism: Brassica rapa
Source: MapMan bin assignment (PLAZA 5.0)

Genes assigned to this bin (2):
- BraA03t12898Z
- BraA05t22541Z

MapMan bin: Coenzyme metabolism > prenylquinone biosynthesis > plastoquinone biosynthesis > homogentisate solanesyltransferase (HST)
Identifier: 7.8.4.1
Parent bin: Coenzyme metabolism > prenylquinone biosynthesis > plastoquinone biosynthesis
